Molybdopterin biosynthesis in Pseudomonas viridiflava ICMP 13104

Class: Cofactor biosynthesis. Proteins placed by automatic annotation (unreviewed entries).

Member: molybdopterin synthase (EC 2.8.1.12). Genes: AO067_22350 (A0A0W0H143)
  2 [molybdopterin-synthase sulfur-carrier protein]-C-terminal-Gly-aminoethanethioate + cyclic pyranopterin phosphate + H2O = molybdopterin + 2 [molybdopterin-synthase sulfur-carrier protein]-C-terminal Gly-Gly + 2 H(+) [RHEA:26333]
Member: molybdopterin molybdotransferase (EC 2.10.1.1). Genes: AO067_19515 (A0A0W0HFS2)
  adenylyl-molybdopterin + molybdate = Mo-molybdopterin + AMP + H(+) [RHEA:35047]
Member: GTP 3',8-cyclase (EC 4.1.99.22). Genes: moaA (AO067_12780, A0A0W0HYD5)
  GTP + AH2 + S-adenosyl-L-methionine = (8S)-3',8-cyclo-7,8-dihydroguanosine 5'-triphosphate + 5'-deoxyadenosine + L-methionine + A + H(+) [RHEA:49576]
Other members. Genes: AO067_22345 (A0A0W0H149), AO067_19510 (A0A0W0HFP9)
